Organism: Oryza brachyantha
Source: MapMan bin assignment (PLAZA 5.0)

Genes assigned to this bin (1):
- OB01G48240

MapMan bin: Photosynthesis > photophosphorylation > chlororespiration > NADH dehydrogenase-like (NDH) complex > subcomplex A > component NdhN
Identifier: 1.1.8.1.2.7
Parent bin: Photosynthesis > photophosphorylation > chlororespiration > NADH dehydrogenase-like (NDH) complex > subcomplex A
